Organism: Zoysia japonica ssp. nagirizaki
Source: MapMan bin assignment (PLAZA 5.0)

Genes assigned to this bin (1):
- Zjn_sc00040.1.g02400.1.sm.mkhc

MapMan bin: Lipid metabolism > glycerolipid biosynthesis > phosphatidylglycerol > phosphatidylglycerophosphate phosphatase (PGPP)
Identifier: 5.2.7.3
Parent bin: Lipid metabolism > glycerolipid biosynthesis > phosphatidylglycerol
